MapMan bin: External stimuli response > gravity > sensing and signalling > ubiquitin protein ligase (WAV3)
Species: Sequoiadendron giganteum
Database: MapMan bin assignment (PLAZA 5.0)
Identifier: 26.3.1.6
Parent bin: External stimuli response > gravity > sensing and signalling

Genes assigned to this bin (1):
- SEGI_06263
